UMP biosynthesis via salvage pathway in Camellia sinensis

Class: Pyrimidine metabolism. Proteins placed by automatic annotation (unreviewed entries).

Sub-pathway: UMP from uridine
Step 1 of 1: uridine/cytidine kinase (EC 2.7.1.48). Genes: HYC85_029308 (A0A7J7FYB0), HYC85_012384 (A0A7J7HDU3)
  uridine + ATP = UMP + ADP + H(+) [RHEA:16825]
  cytidine + ATP = CMP + ADP + H(+) [RHEA:24674]
Step 1 of 1: uridine/cytidine kinase (EC 2.7.1.48). Genes: HYC85_011609 (A0A7J7HCT7)
  cytidine + ATP = CMP + ADP + H(+) [RHEA:24674]
  uridine + ATP = UMP + ADP + H(+) [RHEA:16825]

Not placed at a step:
Other members. Genes: HYC85_006577 (A0A7J7HNC1)
